Phosphatidylethanolamine biosynthesis in Photobacterium aquae

Class: Phospholipid metabolism. Proteins placed by automatic annotation (unreviewed entries).

Sub-pathway: phosphatidylethanolamine from CDP-diacylglycerol
Step 2 of 2: phosphatidylserine decarboxylase (EC 4.1.1.65). Genes: psd (ABT56_08015, A0A0J1JW98)
  a 1,2-diacyl-sn-glycero-3-phospho-L-serine + H(+) = a 1,2-diacyl-sn-glycero-3-phosphoethanolamine + CO2 [RHEA:20828]
